Exchange and demand reactions in unclassified Clostridiales 2 (metagenomic species pangenome msp_1179)
Subsystem of Gut microbiome atlas model msp_1179, a genome-scale metabolic model of unclassified Clostridiales 2 (metagenomic species pangenome msp_1179). It holds 123 reactions.

Boundary reactions, boundary, both ways: Cl-; Cu2+; Mg; Ca2+; H2O; H2; Fe2+; fe3; L-Alanine; L-Arginine; L-Asparagine; L-Aspartate; L-Cysteine; L-Glutamate; L-Glutamine; L-Histidine; L-Isoleucine; L-Leucine; L-Lysine; L-Methionine; L-Phenylalanine; L-Threonine; L-Tryptophan; L-Tyrosine; L-Valine; Glycine; L-Proline; Mn2+; Co2+; Folate; H+; Zn2+; L-Serine.
Boundary reactions, boundary, closed by default: Sulfate; NH3; Nitrite; O2; H2S; Amylotriose; BIOT; Cytidine; Cytosine; D-Alanine; Deoxyguanosine; Deoxyinosine; Deoxyuridine; Glycerol; GSH; Guanine; Homocysteine; L-Inositol; Ornithine; PPi; XAN; 5'-Deoxyadenosine; BET; Cys-Gly; Glycolaldehyde; Maltohexaose; Methanol; N-Acetyl-D-glucosamine; Putrescine; Sorbitol; Spermidine; Taurine; Thiamin; Adenine; Nicotinamide; 4-Hydroxybenzoate; D-Glutamate; N-Acetyl-D-mannosamine; Siroheme; Menaquinone 7; 2-Demethylmenaquinone 8; Menaquinone 8; Ubiquinone-8; Neu5Ac; Nicotinamide ribonucleotide; 1,2-Diacyl-sn-glycerol dioctadecanoyl; Arabinan; Amylose; H2O2; NO; Sulfite.
Boundary reactions, boundary, leaves the system: Biomass; D-Lactate; Ethanol; Formate; L-Lactate; Propionate; CO2; Acetate; Succinate; (S,S)-2,3-Butanediol; Acetaldehyde; Choline; Acetoacetate; Fumarate; Isovaleric acid.
Boundary reactions, boundary, enters the system: Phosphate; D-Glucose; Adenosine; AMP; Deoxyadenosine; Deoxycytidine; D-Ribose; Heme; HYXN; Inosine; LACT; L-Arabinose; Maltose; Niacin; Pyridoxal; Riboflavin; Sucrose; Thymidine; Uracil; Uridine; PAN; D-Fructose; beta D-Galactose; Starch.